Organism: Komagataeibacter saccharivorans. Proteins placed by automatic annotation (unreviewed entries).

Member: glycine hydroxymethyltransferase (EC 2.1.2.1); D-alanine 2-hydroxymethyltransferase (EC 2.1.2.7). Genes: glyA2_1 (CD178_02347, A0A347WE04), glyA2_2 (CD178_02810, A0A347WFB3)
  (6R)-5,10-methylene-5,6,7,8-tetrahydrofolate + glycine + H2O = (6S)-5,6,7,8-tetrahydrofolate + L-serine [RHEA:15481]
  (6R)-5,10-methylene-5,6,7,8-tetrahydrofolate + D-alanine + H2O = 2-methylserine + (6S)-5,6,7,8-tetrahydrofolate [RHEA:10064]
Member: methylenetetrahydrofolate dehydrogenase (NADP(+)) (EC 1.5.1.5); methenyltetrahydrofolate cyclohydrolase (EC 3.5.4.9). Genes: folD_1 (CD178_01056, A0A347WAF9), folD_2 (CD178_01518, A0A347WBQ2)
  (6R)-5,10-methylene-5,6,7,8-tetrahydrofolate + NADP(+) = (6R)-5,10-methenyltetrahydrofolate + NADPH [RHEA:22812]
  (6R)-5,10-methenyltetrahydrofolate + H2O = (6R)-10-formyltetrahydrofolate + H(+) [RHEA:23700]

Pathway: tetrahydrofolate interconversion (one-carbon metabolism) in Komagataeibacter saccharivorans.
